A KEGG organism pathway
Organism: Leucobacter triazinivorans (Prokaryotes > Bacteria > Actinomycetota > Leucobacter)
Genes are placed on KEGG's reference pathway by orthology. The organism may not use every step.

[Reaction sequence 1 (genes listed for only part of it)]
Step 1: Palmitoyl-CoA => trans-Hexadec-2-enoyl-CoA. Palmitoyl-CoA + FAD <=> trans-Hexadec-2-enoyl-CoA + FADH2 (R01279, EC 1.3.3.6). Catalysed by acyl-CoA oxidase: EVS81_12475.
Step 2: trans-Hexadec-2-enoyl-CoA <=> (S)-3-Hydroxyhexadecanoyl-CoA. (S)-3-Hydroxyhexadecanoyl-CoA <=> trans-Hexadec-2-enoyl-CoA + H2O (R04738, EC 4.2.1.17). Catalysed by enoyl-CoA hydratase: EVS81_02445.
Step 3: (S)-3-Hydroxyhexadecanoyl-CoA <=> 3-Oxopalmitoyl-CoA. Reaction R04737. No gene is listed for this step.
Step 4: 3-Oxopalmitoyl-CoA <=> Tetradecanoyl-CoA + Acetyl-CoA. Tetradecanoyl-CoA + Acetyl-CoA <=> CoA + 3-Oxopalmitoyl-CoA (R03991, EC 2.3.1.16). Catalysed by acetyl-CoA acyltransferase: EVS81_00585.
Step 5: Tetradecanoyl-CoA => trans-Tetradec-2-enoyl-CoA. Tetradecanoyl-CoA + FAD <=> trans-Tetradec-2-enoyl-CoA + FADH2 (R03990, EC 1.3.3.6). Catalysed by acyl-CoA oxidase: EVS81_12475.
Step 6: trans-Tetradec-2-enoyl-CoA <=> (S)-3-Hydroxytetradecanoyl-CoA. (S)-3-Hydroxytetradecanoyl-CoA <=> trans-Tetradec-2-enoyl-CoA + H2O (R04740, EC 4.2.1.17). Catalysed by enoyl-CoA hydratase: EVS81_02445.
Step 7: (S)-3-Hydroxytetradecanoyl-CoA <=> 3-Oxotetradecanoyl-CoA. Reaction R04739. No gene is listed for this step.
Step 8: 3-Oxotetradecanoyl-CoA <=> Lauroyl-CoA + Acetyl-CoA. Lauroyl-CoA + Acetyl-CoA <=> CoA + 3-Oxotetradecanoyl-CoA (R03858, EC 2.3.1.16). Catalysed by acetyl-CoA acyltransferase: EVS81_00585.
Step 9: Lauroyl-CoA => 2-trans-Dodecenoyl-CoA. Lauroyl-CoA + FAD <=> 2-trans-Dodecenoyl-CoA + FADH2 (R03857, EC 1.3.3.6). Catalysed by acyl-CoA oxidase: EVS81_12475.
Step 10: 2-trans-Dodecenoyl-CoA <=> (S)-3-Hydroxydodecanoyl-CoA. (S)-3-Hydroxydodecanoyl-CoA <=> 2-trans-Dodecenoyl-CoA + H2O (R04170, EC 4.2.1.17). Catalysed by enoyl-CoA hydratase: EVS81_02445.
Step 11: (S)-3-Hydroxydodecanoyl-CoA <=> 3-Oxododecanoyl-CoA. Reaction R04741. No gene is listed for this step.
Step 12: 3-Oxododecanoyl-CoA <=> Decanoyl-CoA + Acetyl-CoA. Decanoyl-CoA + Acetyl-CoA <=> CoA + 3-Oxododecanoyl-CoA (R04742, EC 2.3.1.16). Catalysed by acetyl-CoA acyltransferase: EVS81_00585.
Step 13: Decanoyl-CoA => trans-Dec-2-enoyl-CoA. Decanoyl-CoA + FAD <=> trans-Dec-2-enoyl-CoA + FADH2 (R04754, EC 1.3.3.6). Catalysed by acyl-CoA oxidase: EVS81_12475.
Step 14: trans-Dec-2-enoyl-CoA <=> (S)-Hydroxydecanoyl-CoA. (S)-Hydroxydecanoyl-CoA <=> trans-Dec-2-enoyl-CoA + H2O (R04744, EC 4.2.1.17). Catalysed by enoyl-CoA hydratase: EVS81_02445.
Step 15: (S)-Hydroxydecanoyl-CoA <=> 3-Oxodecanoyl-CoA. Reaction R04743. No gene is listed for this step.
Step 16: 3-Oxodecanoyl-CoA <=> Octanoyl-CoA + Acetyl-CoA. Octanoyl-CoA + Acetyl-CoA <=> CoA + 3-Oxodecanoyl-CoA (R03778, EC 2.3.1.16). Catalysed by acetyl-CoA acyltransferase: EVS81_00585.
Step 17: Octanoyl-CoA => trans-Oct-2-enoyl-CoA. Octanoyl-CoA + FAD <=> trans-Oct-2-enoyl-CoA + FADH2 (R03777, EC 1.3.3.6). Catalysed by acyl-CoA oxidase: EVS81_12475.
Step 18: trans-Oct-2-enoyl-CoA <=> (S)-3-Hydroxyoctanoyl-CoA. (S)-3-Hydroxyoctanoyl-CoA <=> trans-Oct-2-enoyl-CoA + H2O (R04746, EC 4.2.1.17). Catalysed by enoyl-CoA hydratase: EVS81_02445.
Step 19: (S)-3-Hydroxyoctanoyl-CoA <=> 3-Oxooctanoyl-CoA. Reaction R04745. No gene is listed for this step.
Step 20: 3-Oxooctanoyl-CoA <=> Hexanoyl-CoA + Acetyl-CoA. Hexanoyl-CoA + Acetyl-CoA <=> CoA + 3-Oxooctanoyl-CoA (R04747, EC 2.3.1.16). Catalysed by acetyl-CoA acyltransferase: EVS81_00585.
Step 21: Hexanoyl-CoA => trans-Hex-2-enoyl-CoA. Hexanoyl-CoA + FAD <=> trans-Hex-2-enoyl-CoA + FADH2 (R04751, EC 1.3.3.6). Catalysed by acyl-CoA oxidase: EVS81_12475.
Step 22: trans-Hex-2-enoyl-CoA <=> (S)-Hydroxyhexanoyl-CoA. (S)-Hydroxyhexanoyl-CoA <=> trans-Hex-2-enoyl-CoA + H2O (R04749, EC 4.2.1.17). Catalysed by enoyl-CoA hydratase: EVS81_02445.
Step 23: (S)-Hydroxyhexanoyl-CoA <=> 3-Oxohexanoyl-CoA. Reaction R04748. No gene is listed for this step.
Step 24: 3-Oxohexanoyl-CoA <=> Butanoyl-CoA + Acetyl-CoA. Acetyl-CoA + Butanoyl-CoA <=> CoA + 3-Oxohexanoyl-CoA (R01177, EC 2.3.1.16, 2.3.1.9). Catalysed by acetyl-CoA C-acetyltransferase: EVS81_10110; acetyl-CoA acyltransferase: EVS81_00585.
Step 25: Butanoyl-CoA => Crotonoyl-CoA. Butanoyl-CoA + FAD <=> FADH2 + Crotonoyl-CoA (R01175, EC 1.3.3.6). Catalysed by acyl-CoA oxidase: EVS81_12475.
Step 26: Crotonoyl-CoA <=> (S)-3-Hydroxybutanoyl-CoA. (S)-3-Hydroxybutanoyl-CoA <=> Crotonoyl-CoA + H2O (R03026, EC 4.2.1.17). Catalysed by enoyl-CoA hydratase: EVS81_02445.
Step 27: (S)-3-Hydroxybutanoyl-CoA <=> Acetoacetyl-CoA. Reaction R01975. No gene is listed for this step.
Step 28: Acetoacetyl-CoA <=> Acetyl-CoA. 2 Acetyl-CoA <=> CoA + Acetoacetyl-CoA (R00238, EC 2.3.1.16, 2.3.1.9). Catalysed by acetyl-CoA C-acetyltransferase: EVS81_10110; acetyl-CoA acyltransferase: EVS81_00585.

[Further reactions]
Hexadecanoic acid <=> Palmitoyl-CoA. ATP + Hexadecanoic acid + CoA <=> AMP + Palmitoyl-CoA + Diphosphate (R01280, EC 6.2.1.3). Catalysed by long-chain-fatty-acid---CoA ligase: EVS81_14630.
Glutaryl-CoA => Crotonoyl-CoA. Glutaryl-CoA + FAD <=> FADH2 + Crotonoyl-CoA + CO2 (R02487, EC 1.3.8.6). Catalysed by glutaryl-CoA dehydrogenase: EVS81_05445, EVS81_13450.
Primary alcohol <=> Aldehyde. Primary alcohol + NAD+ <=> Aldehyde + NADH + H+ (R00623, EC 1.1.1.1). Catalysed by S-(hydroxymethyl)glutathione dehydrogenase / alcohol dehydrogenase: EVS81_04900, EVS81_05875, EVS81_09625, EVS81_13970, EVS81_04465, EVS81_06515; alcohol dehydrogenase, propanol-preferring: EVS81_07705.
Aldehyde <=> Fatty acid. Aldehyde + NAD+ + H2O <=> Fatty acid + NADH + H+ (R00631, EC 1.2.1.3). Catalysed by aldehyde dehydrogenase (NAD+): EVS81_11830.

The pathway described above: Fatty acid degradation - Leucobacter triazinivorans
KEGG pathway ltr00071
Class: Metabolism > Lipid metabolism

[Modules complete in this genome]
beta-Oxidation, acyl-CoA synthesis (M00086)
